PlantSEED subsystem: Triacylglycerol metabolism

Organism: Selaginella moellendorffii. PlantSEED functional roles with their genes and reactions; genes were assigned by protein similarity to curated Arabidopsis enzymes.

Glycerol-3-phosphate acyltransferase (EC 2.3.1.15)
  genes: 152980, 132845
  Glycerol-3-phosphate + Acyl-[acyl-carrier protein] <=> ACP + ACYL-SN-GLYCEROL-3P
  Glycerol-3-phosphate + Palmitoyl-CoA <=> CoA + 1-Palmitoylglycerol 3-phosphate
  Glycerol-3-phosphate + strcoa <=> CoA + 1-octadecanoyl-sn-glycerol 3-phosphate
1-acyl-sn-glycerol-3-phosphate acyltransferase (EC 2.3.1.51)
  genes: 44654, 146320, 437414, 65256, 73982, 81161
  Acyl-[acyl-carrier protein] + ACYL-SN-GLYCEROL-3P <=> ACP + L-PHOSPHATIDATE
  Palmitoyl-CoA + 1-Palmitoylglycerol 3-phosphate <=> CoA + dipalmitoyl phosphatidate
Phospholipid:diacylglycerol acyltransferase (EC 2.3.1.158)
  genes: 164869
  1,2-Diacyl-sn-glycerol + Lecithin <=> 2-Lysophosphatidylcholines + Triacylglycerols
Phosphatidate phosphatase (EC 3.1.3.4)
  genes: 84077, 57340, 79549, 405511
  H2O + dipalmitoyl phosphatidate => Phosphate + 1,2-dipalmitoylglycerol
Diacylglycerol O-acyltransferase (EC 2.3.1.20)
  genes: 80096, 235299, 404425, 81638, 406024, 96204
  Butyryl-CoA + 1,2-dibutyrin <=> CoA + Tributyrin

Class: Lipids

MetaCyc pathways covered: diacylglycerol and triacylglycerol biosynthesis